IMP biosynthesis via de novo pathway in Pedobacter frigoris

Class: Purine metabolism. Proteins placed by automatic annotation (unreviewed entries).

Sub-pathway: IMP from 5-formamido-1-(5-phospho-D-ribosyl)imidazole-4-carboxamide
Step 1 of 1: IMP cyclohydrolase (EC 3.5.4.10); phosphoribosylaminoimidazolecarboxamide formyltransferase (EC 2.1.2.3). Genes: purH (FA047_07470, A0A4U1CJF2)
  IMP + H2O = 5-formamido-1-(5-phospho-D-ribosyl)imidazole-4-carboxamide [RHEA:18445]
  (6R)-10-formyltetrahydrofolate + 5-amino-1-(5-phospho-beta-D-ribosyl)imidazole-4-carboxamide = 5-formamido-1-(5-phospho-D-ribosyl)imidazole-4-carboxamide + (6S)-5,6,7,8-tetrahydrofolate [RHEA:22192]

Sub-pathway: N(1)-(5-phospho-D-ribosyl)glycinamide from 5-phospho-alpha-D-ribose 1-diphosphate
Step 2 of 2: phosphoribosylamine--glycine ligase (EC 6.3.4.13). Genes: purD (FA047_10005, A0A4U1CM08)
  5-phospho-beta-D-ribosylamine + glycine + ATP = N(1)-(5-phospho-beta-D-ribosyl)glycinamide + ADP + phosphate + H(+) [RHEA:17453]

Sub-pathway: N(2)-formyl-N(1)-(5-phospho-D-ribosyl)glycinamide from N(1)-(5-phospho-D-ribosyl)glycinamide (10-formyl THF route)
Step 1 of 1: phosphoribosylglycinamide formyltransferase 1 (EC 2.1.2.2). Genes: purN (FA047_07460, A0A4U1CI69)
  N(1)-(5-phospho-beta-D-ribosyl)glycinamide + (6R)-10-formyltetrahydrofolate = N(2)-formyl-N(1)-(5-phospho-beta-D-ribosyl)glycinamide + (6S)-5,6,7,8-tetrahydrofolate + H(+) [RHEA:15053]

Sub-pathway: 5-amino-1-(5-phospho-D-ribosyl)imidazole from N(2)-formyl-N(1)-(5-phospho-D-ribosyl)glycinamide
Step 1 of 2: phosphoribosylformylglycinamidine synthase (EC 6.3.5.3). Genes: purL (FA047_12820, A0A4U1CGB9)
  N(2)-formyl-N(1)-(5-phospho-beta-D-ribosyl)glycinamide + L-glutamine + ATP + H2O = 2-formamido-N(1)-(5-O-phospho-beta-D-ribosyl)acetamidine + L-glutamate + ADP + phosphate + H(+) [RHEA:17129]
Step 2 of 2: phosphoribosylformylglycinamidine cyclo-ligase (EC 6.3.3.1). Genes: FA047_13060 (A0A4U1CHJ0)
  2-formamido-N(1)-(5-O-phospho-beta-D-ribosyl)acetamidine + ATP = 5-amino-1-(5-phospho-beta-D-ribosyl)imidazole + ADP + phosphate + H(+) [RHEA:23032]

Sub-pathway: 5-amino-1-(5-phospho-D-ribosyl)imidazole-4-carboxylate from 5-amino-1-(5-phospho-D-ribosyl)imidazole (N5-CAIR route)
Step 1 of 2: 5-(carboxyamino)imidazole ribonucleotide synthase (EC 6.3.4.18). Genes: purK (FA047_04040, A0A4U1CQU2)
  5-amino-1-(5-phospho-beta-D-ribosyl)imidazole + hydrogencarbonate + ATP = 5-carboxyamino-1-(5-phospho-D-ribosyl)imidazole + ADP + phosphate + 2 H(+) [RHEA:19317]
Step 2 of 2: 5-(carboxyamino)imidazole ribonucleotide mutase (EC 5.4.99.18). Genes: purE (FA047_04035, A0A4U1CTI1)
  5-carboxyamino-1-(5-phospho-D-ribosyl)imidazole + H(+) = 5-amino-1-(5-phospho-D-ribosyl)imidazole-4-carboxylate [RHEA:13193]

Sub-pathway: 5-amino-1-(5-phospho-D-ribosyl)imidazole-4-carboxamide from 5-amino-1-(5-phospho-D-ribosyl)imidazole-4-carboxylate
Step 1 of 2: phosphoribosylaminoimidazolesuccinocarboxamide synthase (EC 6.3.2.6). Genes: purC (FA047_03820, A0A4U1CMV0)
  5-amino-1-(5-phospho-D-ribosyl)imidazole-4-carboxylate + L-aspartate + ATP = (2S)-2-[5-amino-1-(5-phospho-beta-D-ribosyl)imidazole-4-carboxamido]succinate + ADP + phosphate + 2 H(+) [RHEA:22628]
Step 2 of 2: adenylosuccinate lyase (EC 4.3.2.2). Genes: purB (FA047_12460, A0A4V5NZA4)
  N(6)-(1,2-dicarboxyethyl)-AMP = fumarate + AMP [RHEA:16853]
  (2S)-2-[5-amino-1-(5-phospho-beta-D-ribosyl)imidazole-4-carboxamido]succinate = 5-amino-1-(5-phospho-beta-D-ribosyl)imidazole-4-carboxamide + fumarate [RHEA:23920]
